# A0A8I6GKA1
Organism: Rattus norvegicus (translated from human by orthology)
Identifier: A0A8I6GKA1

Regulation collected from pathway and interaction resources:
- Signalling regulators without a cited paper, each activates A0A8I6GKA1: Il15 [Wang]
- Sp3 induces transcription of A0A8I6GKA1 [ExTRI, NTNU.Curated; PMID 16901903, 19430493]
- A0A0G2JSI8 regulates transcription of A0A8I6GKA1 [HTRIdb; PMID 20610535]
- Hdac3 induces transcription of A0A8I6GKA1 [TRRUST; PMID 19430493]
- Sp1 (Transcription factor Sp1) induces transcription of A0A8I6GKA1 [ExTRI, NTNU.Curated; PMID 16901903]
- Tfap2a represses transcription of A0A8I6GKA1 [ExTRI, GEREDB, NTNU.Curated; PMID 16901903]